Pathway: Monobactam biosynthesis - Mycolicibacterium psychrotolerans
KEGG pathway mpsc00261
Organism: Mycolicibacterium psychrotolerans (Prokaryotes > Bacteria > Actinomycetota > Mycolicibacterium)
Genes are placed on KEGG's reference pathway by orthology. The organism may not use every step.
Class: Metabolism > Biosynthesis of other secondary metabolites

Monobactams are beta-lactam antibiotics containing a monocyclic beta-lactam nucleus, which is structurally different from penicillin and cephalosporin core structures with another fused ring. This diagram shows biosynthesis of nocardicin A, a naturally occurring monobactam, via the pentapeptide formed by condensation of L-4-hydroxyphenylglycine (L-pHPG), L-arginine and L-serine. Other naturally occurring monobactams are also shown but the biosynthetic pathway is not yet fully characterized. Sulfazecin and other 3-aminomonobactamic acid derivatives are derived from serine or threonine, and tabtoxinine-beta-lactam is a phytotoxin. Aztreonam, a synthetic monobactam originally isolated as SQ 26,180 from Chromobacterium violaceum, is the first clinically used monobactam.

Reactions:
- L-Aspartate => 4-Phospho-L-aspartate. ATP + L-Aspartate <=> ADP + 4-Phospho-L-aspartate (R00480, EC 2.7.2.4). Catalysed by aspartate kinase: ask (MPSYJ_14220).
- Sulfate => Adenylyl sulfate. ATP + Sulfate <=> Diphosphate + Adenylyl sulfate (R00529, EC 2.7.7.4). Catalysed by bifunctional enzyme CysN/CysC: cysNC (MPSYJ_24470); sulfate adenylyltransferase subunit 2: cysD (MPSYJ_24460).
- Pyruvate + L-Aspartate 4-semialdehyde => (2S,4S)-4-Hydroxy-2,3,4,5-tetrahydrodipicolinate. L-Aspartate 4-semialdehyde + Pyruvate <=> (2S,4S)-4-Hydroxy-2,3,4,5-tetrahydrodipicolinate + H2O (R10147, EC 4.3.3.7). Catalysed by 4-hydroxy-tetrahydrodipicolinate synthase: dapA (MPSYJ_42980).
- (2S,4S)-4-Hydroxy-2,3,4,5-tetrahydrodipicolinate => 2,3,4,5-Tetrahydrodipicolinate. 2,3,4,5-Tetrahydrodipicolinate + NAD+ + H2O <=> (2S,4S)-4-Hydroxy-2,3,4,5-tetrahydrodipicolinate + NADH + H+ (R04198, EC 1.17.1.8). Catalysed by 4-hydroxy-tetrahydrodipicolinate reductase: dapB_5 (MPSYJ_29900), dapB_7 (MPSYJ_43170).
- (2S,4S)-4-Hydroxy-2,3,4,5-tetrahydrodipicolinate => 2,3,4,5-Tetrahydrodipicolinate. 2,3,4,5-Tetrahydrodipicolinate + NADP+ + H2O <=> (2S,4S)-4-Hydroxy-2,3,4,5-tetrahydrodipicolinate + NADPH + H+ (R04199, EC 1.17.1.8). Catalysed by 4-hydroxy-tetrahydrodipicolinate reductase: dapB_5, dapB_7.

Other genes on the map:
- asd (MPSYJ_14230): aspartate-semialdehyde dehydrogenase [K00133; EC 1.2.1.11]
